Pathway: Xylene degradation - Herbaspirillum hiltneri
KEGG pathway hht00622
Organism: Herbaspirillum hiltneri (Prokaryotes > Bacteria > Betaproteobacteria > Herbaspirillum)
Genes are placed on KEGG's reference pathway by orthology. The organism may not use every step.
Class: Metabolism > Xenobiotics biodegradation and metabolism

[Reactions]
* 2-Hydroxy-2,4-pentadienoate => 4-Hydroxy-2-oxopentanoate. 2-Hydroxy-2,4-pentadienoate + H2O <=> 4-Hydroxy-2-oxopentanoate (R02601, EC 4.2.1.80). Catalysed by 2-keto-4-pentenoate hydratase: F506_00465.
* 2-Hydroxy-5-methyl-cis,cis-muconate <=> 2-Oxo-5-methyl-cis-muconate (R05389, EC 5.3.2.6). Catalysed by 4-oxalocrotonate tautomerase: F506_22020.

[Compounds on the reference map, across all species]
Pyruvate; Acetyl-CoA; Acetaldehyde; Propanoyl-CoA; Propanal; 2-Hydroxy-2,4-pentadienoate; Toluate; 2,3-Dihydroxytoluene; 4-Hydroxy-2-oxopentanoate; 2-Hydroxy-6-keto-2,4-heptadienoate; p-Cymene; p-Cumic alcohol; 4-Isopropylbenzaldehyde; p-Cumate; cis-2,3-Dihydroxy-2,3-dihydro-p-cumate; 2,3-Dihydroxy-p-cumate; 2-Hydroxy-3-carboxy-6-oxo-7-methylocta-2,4-dienoate; 2-Hydroxy-6-oxo-7-methylocta-2,4-dienoate; 1,6-Dihydroxy-5-methylcyclohexa-2,4-dienecarboxylate; cis-1,2-Dihydroxy-4-methylcyclohexa-3,5-diene-1-carboxylate; 4-Methylcatechol; 1,2-Dihydroxy-6-methylcyclohexa-3,5-dienecarboxylate; p-Xylene; 4-Methylbenzyl alcohol; p-Tolualdehyde; 2-Hydroxy-5-methyl-cis,cis-muconic semialdehyde; 4-Hydroxy-2-oxohexanoic acid; m-Xylene; 3-Methylbenzaldehyde; m-Methylbenzoate; o-Xylene; 2-Methylbenzyl alcohol; 2-Methylbenzaldehyde; o-Toluate; 3-Methylbenzyl alcohol; 2-Hydroxy-5-methyl-cis,cis-muconate; 2-Oxo-5-methyl-cis-muconate; 2-Hydroxy-cis-hex-2,4-dienoate

[Related pathways]
* Glycolysis / Gluconeogenesis; Citrate cycle (TCA cycle); Toluene degradation; Propanoate metabolism
